Acetyl-CoA biosynthesis in Caballeronia hypogeia

Class: Metabolic intermediate biosynthesis. Proteins placed by automatic annotation (unreviewed entries).

Sub-pathway: acetyl-CoA from acetate
Step 1 of 2: acetate kinase (EC 2.7.2.1). Genes: ackA (AWB79_01926, A0A158A4N8)
  acetate + ATP = acetyl phosphate + ADP [RHEA:11352]
